# Inositol phosphate metabolism - Companilactobacillus heilongjiangensis
KEGG pathway lhi00562
Organism: Companilactobacillus heilongjiangensis (Prokaryotes > Bacteria > Bacilli > Companilactobacillus)
The steps and any description are KEGG's general ones. This genome's genes are matched to them by orthology.
Class: Metabolism > Carbohydrate metabolism

[Reactions]
  1D-myo-Inositol 3-phosphate => myo-Inositol. 1D-myo-Inositol 3-phosphate + H2O <=> myo-Inositol + Orthophosphate (R01187, EC 3.1.3.25). Catalysed by myo-inositol-1(or 4)-monophosphatase: JP39_04845.
  Inositol 1-phosphate => myo-Inositol. Inositol 1-phosphate + H2O <=> myo-Inositol + Orthophosphate (R01185, EC 3.1.3.25). Catalysed by myo-inositol-1(or 4)-monophosphatase: JP39_04845.
  Glycerone phosphate => D-Glyceraldehyde 3-phosphate. D-Glyceraldehyde 3-phosphate <=> Glycerone phosphate (R01015, EC 5.3.1.1). Catalysed by triosephosphate isomerase (TIM): tpiA (JP39_07860).
  myo-Inositol 4-phosphate => myo-Inositol. myo-Inositol 4-phosphate + H2O <=> myo-Inositol + Orthophosphate (R01186, EC 3.1.3.25). Catalysed by myo-inositol-1(or 4)-monophosphatase: JP39_04845.
  scyllo-Inositol <=> 2,4,6/3,5-Pentahydroxycyclohexanone. scyllo-Inositol + NADP+ <=> 2,4,6/3,5-Pentahydroxycyclohexanone + NADPH + H+ (R09954, EC 1.1.1.-). Catalysed by scyllo-inositol 2-dehydrogenase (NADP+): JP39_06790.
